Sulfate assimilation in Tremella mesenterica

Class: Sulfur metabolism. Proteins placed by automatic annotation (unreviewed entries).

Member: adenylyl-sulfate kinase (EC 2.7.1.25); sulfate adenylyltransferase (EC 2.7.7.4). Genes: MET3 (M231_02171, A0A4Q1BRG1)
  adenosine 5'-phosphosulfate + ATP = 3'-phosphoadenylyl sulfate + ADP + H(+) [RHEA:24152]
  sulfate + ATP + H(+) = adenosine 5'-phosphosulfate + diphosphate [RHEA:18133]
